GnRH signaling pathway - Balearica regulorum gibbericeps (East African grey crowned-crane)
KEGG pathway breg04912
Organism: Balearica regulorum gibbericeps (East African grey crowned-crane) (Eukaryotes > Animals > Birds > other Neoaves)
Projected from a reference pathway through KEGG orthologs, so not all of it need apply to this organism.
Only part of this genome's gene assignments is listed here.
Class: Organismal Systems > Endocrine system

Gonadotropin-releasing hormone (GnRH) secretion from the hypothalamus acts upon its receptor in the anterior pituitary to regulate the production and release of the gonadotropins, LH and FSH. The GnRHR is coupled to Gq/11 proteins to activate phospholipase C which transmits its signal to diacylglycerol (DAG) and inositol 1,4,5-trisphosphate (IP3). DAG activates the intracellular protein kinase C (PKC) pathway and IP3 stimulates release of intracellular calcium. In addition to the classical Gq/11, coupling of Gs is occasionally observed in a cell-specific fashion. Signaling downstream of protein kinase C (PKC) leads to transactivation of the epidermal growth factor (EGF) receptor and activation of mitogen-activated protein kinases (MAPKs), including extracellular-signal-regulated kinase (ERK), Jun N-terminal kinase (JNK) and p38 MAPK. Active MAPKs translocate to the nucleus, resulting in activation of transcription factors and rapid induction of early genes.

Interactions and regulation (reference wiring, genes placed by orthology):
* GNRH1 activates GNRHR.
* GNRHR activates GNAS and 104636483 [GNAQ]/104633747 [GNA11].
* GNAS activates ADCY3 group (ADCY3, ADCY7, ADCY8, ADCY9).
* ADCY3 group is linked to PRKACB via 3',5'-Cyclic AMP.
* PRKACB activates ATF4 by phosphorylation.
* 104636483 [GNAQ]/104633747 [GNA11] activates PLCB4/PLCB2/PLCB1.
* PLCB4/PLCB2/PLCB1 is linked to ITPR1/ITPR2/ITPR3 via D-myo-Inositol 1,4,5-trisphosphate.
* PLCB4/PLCB2/PLCB1 is linked to PRKCA/PRKCD via Diacylglycerol.
* ITPR1/ITPR2/ITPR3 is linked to CALML4 group (CALML4, CALM1, CALM2, 104641868 [CALM]) via Calcium cation.
* CALML4 group activates CAMK2G/CAMK2A/CAMK2D.
* PRKCA/PRKCD acts indirectly on MAP3K1 group (MAP3K1, MAP3K2, MAP3K3, MAP3K4, 104632129 [MAP3K3]), PLA2G4F group (PLA2G4F, PLA2G4A, 104631606 [PLA2G4], 104631758 [PLA2G4], 104635160 [PLA2G4], 104635161 [PLA2G4], 104638772 [PLA2G4], 104638773 [PLA2G4], 104638896 [PLA2G4], 104640104 [PLA2G4]) and PLD1.
* PRKCA/PRKCD activates RAF1 by phosphorylation.
* MAP3K1 group activates MAP2K3/MAP2K6 by phosphorylation.
* MAP2K3/MAP2K6 activates MAPK12 group (MAPK12, MAPK13, MAPK11, MAPK14) by phosphorylation.
* RAF1 activates MAP2K1/MAP2K2 by phosphorylation.
* MAP2K1/MAP2K2 activates MAPK1 by phosphorylation.
* MAPK1 activates EGR1 by phosphorylation.
* MMP2 activates HBEGF.
* HBEGF activates EGFR.
* EGFR activates GRB2.
* GRB2 activates SOS2/SOS1.
* SOS2/SOS1 activates HRAS/KRAS/NRAS.
* HRAS/KRAS/NRAS activates RAF1.
* CDC42 acts indirectly on MAP3K1.
* MAP3K1 activates MAP2K4 by phosphorylation.
* MAP2K4 activates MAPK10/MAPK8/MAPK9 by phosphorylation.
* MAPK10/MAPK8/MAPK9 activates JUN by phosphorylation.

Genes:
* PLD1 (104642932): phospholipase D1 isoform X1 [K01115; EC 3.1.4.4]
* MMP2 (104632882): 72 kDa type IV collagenase isoform X1 [K01398; EC 3.4.24.24]
* CALML4 (104633175): calmodulin-like protein 4 [K02183]
* CALM1 (104633995): LOW QUALITY PROTEIN: calmodulin-A-like [K02183]
* CALM2 (104640168): calmodulin [K02183]
* 104641868: calmodulin, striated muscle [K02183]
* PRKCA (104633825): protein kinase C alpha type [K02677; EC 2.7.11.13]
* HRAS (104631064): GTPase HRas [K02833]
* SOS2 (104634926): LOW QUALITY PROTEIN: son of sevenless homolog 2 [K03099]
* SOS1 (104643786): son of sevenless homolog 1 [K03099]
* GNRHR (104632340): gonadotropin-releasing hormone receptor [K04280]
* PRKACB (104633230): cAMP-dependent protein kinase catalytic subunit beta isoform X1 [K04345; EC 2.7.11.11]
* EGFR (104638183): LOW QUALITY PROTEIN: epidermal growth factor receptor [K04361; EC 2.7.10.1]
* GRB2 (104638031): SH3 domain-containing protein 21 isoform X1 [K04364]
* RAF1 (104632729): RAF proto-oncogene serine/threonine-protein kinase-like [K04366; EC 2.7.11.1]
* MAP2K1 (104639949): dual specificity mitogen-activated protein kinase kinase 1 [K04368; EC 2.7.12.2]
* MAP2K2 (104629471): dual specificity mitogen-activated protein kinase kinase 2 [K04369; EC 2.7.12.2]
* MAPK1 (104641266): LOW QUALITY PROTEIN: mitogen-activated protein kinase 1-like [K04371; EC 2.7.11.24]
* ATF4 (104642199): cyclic AMP-dependent transcription factor ATF-4 [K04374]
* CDC42 (104641862): cell division control protein 42 homolog isoform X1 [K04393]
* MAP3K1 (104629986): mitogen-activated protein kinase kinase kinase 1 [K04416; EC 2.7.11.25]
* MAP3K2 (104630430): mitogen-activated protein kinase kinase kinase 2 [K04420; EC 2.7.11.25]
* 104632129: mitogen-activated protein kinase kinase kinase 3-like [K04421; EC 2.7.11.25]
* MAP3K3 (104642142): mitogen-activated protein kinase kinase kinase 3 isoform X1 [K04421; EC 2.7.11.25]
* MAP3K4 (104636503): mitogen-activated protein kinase kinase kinase 4 [K04428; EC 2.7.11.25]
* MAP2K4 (104638320): dual specificity mitogen-activated protein kinase kinase 4 [K04430; EC 2.7.12.2]
* MAP2K3 (104636685): dual specificity mitogen-activated protein kinase kinase 3 [K04432; EC 2.7.12.2]
* MAP2K6 (104640593): dual specificity mitogen-activated protein kinase kinase 6 [K04433; EC 2.7.12.2]
* MAPK10 (104633724): mitogen-activated protein kinase 10 [K04440; EC 2.7.11.24]
* MAPK8 (104641693): mitogen-activated protein kinase 8 isoform X1 [K04440; EC 2.7.11.24]
* MAPK9 (104643707): mitogen-activated protein kinase 9 isoform X1 [K04440; EC 2.7.11.24]
* MAPK12 (104636179): mitogen-activated protein kinase 12 [K04441; EC 2.7.11.24]
* MAPK13 (104637918): mitogen-activated protein kinase 13 [K04441; EC 2.7.11.24]
* MAPK11 (104638381): mitogen-activated protein kinase 11 [K04441; EC 2.7.11.24]
* MAPK14 (104638505): mitogen-activated protein kinase 14 [K04441; EC 2.7.11.24]
* JUN (104636702): transcription factor AP-1 [K04448]
* CAMK2G (104632809): calcium/calmodulin-dependent protein kinase type II subunit gamma-like [K04515; EC 2.7.11.17]
* CAMK2A (104637671): calcium/calmodulin-dependent protein kinase type II subunit alpha [K04515; EC 2.7.11.17]
* CAMK2D (104637949): calcium/calmodulin-dependent protein kinase type II subunit delta [K04515; EC 2.7.11.17]
* GNAS (104633086): guanine nucleotide-binding protein G(s) subunit alpha [K04632]
* 104636483: guanine nucleotide-binding protein G(q) subunit alpha [K04634]
* 104633747: guanine nucleotide-binding protein subunit alpha-11 [K04635]
* CACNA1D (104634218): voltage-dependent L-type calcium channel subunit alpha-1D [K04851]
* CACNA1S (104639501): voltage-dependent L-type calcium channel subunit alpha-1S [K04857]
* ITPR1 (104640667): inositol 1,4,5-trisphosphate receptor type 1 [K04958]
* ITPR2 (104641733): inositol 1,4,5-trisphosphate receptor type 2 [K04959]
* ITPR3 (104634835): inositol 1,4,5-trisphosphate receptor type 3 [K04960]
* FSHB (104633358): follitropin subunit beta [K05250]
* GNRH1 (104636919): progonadoliberin-1 [K05252]
* PLCB4 (104629864): 1-phosphatidylinositol 4,5-bisphosphate phosphodiesterase beta-4 [K05858; EC 3.1.4.11]
* PLCB2 (104636633): 1-phosphatidylinositol 4,5-bisphosphate phosphodiesterase beta-2 [K05858; EC 3.1.4.11]
* PLCB1 (104639332): 1-phosphatidylinositol 4,5-bisphosphate phosphodiesterase beta-1 [K05858; EC 3.1.4.11]
* PRKCD (104637745): protein kinase C delta type isoform X1 [K06068; EC 2.7.11.13]
* KRAS (104634279): GTPase KRas isoform X1 [K07827]
* NRAS (104635027): GTPase NRas [K07828]
* ADCY3 (104640852): LOW QUALITY PROTEIN: adenylate cyclase type 3 [K08043; EC 4.6.1.1]
* ADCY7 (104638310): adenylate cyclase type 7 [K08047; EC 4.6.1.1]
* ADCY8 (104636567): adenylate cyclase type 8 [K08048; EC 4.6.1.1]
* ADCY9 (104643838): adenylate cyclase type 9 [K08049; EC 4.6.1.1]
* CGA (104635521): glycoprotein hormones alpha chain isoform X1 [K08522]
* HBEGF (104635849): heparin-binding EGF-like growth factor [K08523]
* EGR1 (104631748): early growth response protein 1 [K09203]
* 104631606: cytosolic phospholipase A2 epsilon-like [K16342; EC 3.1.1.4]
* 104631758: cytosolic phospholipase A2 epsilon-like [K16342; EC 3.1.1.4]
* PLA2G4F (104632099): cytosolic phospholipase A2 zeta [K16342; EC 3.1.1.4]
* 104635160: cytosolic phospholipase A2 epsilon-like [K16342; EC 3.1.1.4]
* 104635161: cytosolic phospholipase A2 epsilon-like [K16342; EC 3.1.1.4]
* 104638772: cytosolic phospholipase A2 epsilon-like [K16342; EC 3.1.1.4]
* 104638773: cytosolic phospholipase A2 epsilon-like [K16342; EC 3.1.1.4]
* 104638896: cytosolic phospholipase A2 beta-like [K16342; EC 3.1.1.4]
* 104640104: LOW QUALITY PROTEIN: cytosolic phospholipase A2 epsilon-like [K16342; EC 3.1.1.4]
* PLA2G4A (104642531): cytosolic phospholipase A2 [K16342; EC 3.1.1.4]
